KBase model GCF_001010285.1: Cysteine and methionine metabolism
Organism: Photorhabdus thracensis
17 reactions and 17 genes.
The model file names no subsystems; reactions are grouped by the subsystem or pathway that their identifiers have in BiGG, VMH, KEGG or MetaCyc, so a group may be only a fragment of its pathway.

1. acetyl-CoA:L-serine O-acetyltransferase (rxn00423_c0), EC 2.3.1.30
   Acetyl-CoA + L-Serine => CoA + O-Acetyl-L-serine  (cytosol)
   Genes: VY86_RS07710
   KEGG R00586

2. O3-acetyl-L-serine:hydrogen-sulfide 2-amino-2-carboxyethyltransferase (rxn00649_c0), EC 2.5.1.47, 2.5.1.65
   H2S + O-Acetyl-L-serine => Acetate + L-Cysteine  (cytosol)
   Genes: (VY86_RS02810 and VY86_RS00645) or (VY86_RS00665 and VY86_RS06215)
   KEGG R00897

3. O-Acetyl-L-homoserine succinate-lyase (adding cysteine) (rxn02302_c0), EC 2.5.1.48
   L-Cysteine + O-Acetyl-L-homoserine <=> Acetate + H+ + Cystathionine  (cytosol)
   Genes: VY86_RS07135
   KEGG R03217

4. L-Cysteine hydrogen-sulfide-lyase (deaminating; pyruvate-forming) (rxn00566_c0), EC 4.1.99.1, 4.4.1.1, 4.4.1.28
   H2O + L-Cysteine => NH3 + Pyruvate + H+ + H2S  (cytosol)
   Genes: VY86_RS05285 or VY86_RS13745
   KEGG R00782

5. O4-succinyl-L-homoserine:hydrogen sulfide S-(3-amino-3-carboxypropyl)transferase (rxn05957_c0), EC 2.5.1.-, 2.5.1.48
   H2S + O-Succinyl-L-homoserine => Succinate + Homocysteine  (cytosol)
   Genes: VY86_RS14075 and VY86_RS14700
   KEGG R01288

6. 5-Methyltetrahydropteroyltri-L-glutamate:L-homocysteine S-methyltransferase (rxn03052_c0), EC 2.1.1.14
   Homocysteine + 5-Methyltetrahydropteroyltri-L-glutamate <=> L-Methionine + Tetrahydropteroyltri-L-glutamate  (cytosol)
   Genes: VY86_RS10885
   KEGG R04405

7. ATP:L-methionine S-adenosyltransferase (rxn00126_c0), EC 2.5.1.6
   H2O + ATP + L-Methionine => Phosphate + PPi + S-Adenosyl-L-methionine + H+  (cytosol)
   Genes: VY86_RS14775
   KEGG R00177

8. S-adenosyl-L-methionine carboxy-lyase [(5-deoxy-5-adenosyl)(3-aminopropyl)methylsulfonium-forming] (rxn00127_c0), EC 4.1.1.50
   S-Adenosyl-L-methionine + H+ => CO2 + S-Adenosylmethioninamine  (cytosol)
   Genes: VY86_RS03650
   KEGG R00178

9. S-Adenosylmethioninamine:putrescine 3-aminopropyltransferase (rxn01406_c0), EC 2.5.1.16
   Putrescine + S-Adenosylmethioninamine => H+ + 5-Methylthioadenosine + Spermidine  (cytosol)
   Genes: VY86_RS03655
   KEGG R01920

10. Methylthioadenosine methylthioribohydrolase (rxn01021_c0), EC 3.2.2.16, 3.2.2.9
   H2O + 5-Methylthioadenosine <=> Adenine + 5-Methylthio-D-ribose  (cytosol)
   Genes: VY86_RS03830
   KEGG R01401

11. S-Adenosyl-L-homocysteine homocysteinylribohydrolase (rxn00143_c0), EC 3.2.2.9
   H2O + S-Adenosyl-homocysteine <=> Adenine + S-Ribosylhomocysteine  (cytosol)
   Genes: VY86_RS03830
   KEGG R00194

12. L-methionine:oxidized-thioredoxin S-oxidoreductase (rxn06077_c0), EC 1.8.4.13, 1.8.4.14
   H2O + L-Methionine + trdox <=> L-Methionine S-oxide + trdrd  (cytosol)
   Genes: VY86_RS10190
   KEGG R02025

13. O-acetyl-L-homoserine acetate-lyase (L-homocysteine forming) (rxn06078_c0)
   H2S2O3 + O-Acetyl-L-homoserine + trdrd => Acetate + H+ + Sulfite + Homocysteine + trdox  (cytosol)
   Genes: VY86_RS14075 and VY86_RS14700
   KEGG R02026

14. 5-Methyltetrahydrofolate:L-homocysteine S-methyltransferase (rxn00693_c0), EC 2.1.1.13
   Homocysteine + 5-Methyltetrahydrofolate => L-Methionine + Tetrahydrofolate  (cytosol)
   KEGG R00946

15. O-acetyl-L-homoserine:hydrogen sulfide S-(3-amino-3-carboxypropyl)transferase (rxn00952_c0), EC 2.5.1.49, 4.2.99.10
   H2S + O-Acetyl-L-homoserine => Acetate + Homocysteine  (cytosol)
   Genes: VY86_RS14075 and VY86_RS14700
   KEGG R01287

16. Succinyl-CoA:L-homoserine O-succinyltransferase (rxn01304_c0), EC 2.3.1.46
   Succinyl-CoA + L-Homoserine => CoA + O-Succinyl-L-homoserine  (cytosol)
   Genes: VY86_RS05630
   KEGG R01777

17. O-Succinyl-L-homoserine succinate-lyase (deaminating; 2-oxobutanoate-forming) (rxn00740_c0), EC 2.5.1.48, 4.3.1.-
   H2O + O-Succinyl-L-homoserine => NH3 + Succinate + H+ + 2-Oxobutyrate  (cytosol)
   Genes: VY86_RS07135
   KEGG R00999

Genes: VY86_RS07710, VY86_RS03830, VY86_RS02810, VY86_RS00645, VY86_RS00665, VY86_RS06215, VY86_RS14075, VY86_RS14700, VY86_RS10885, VY86_RS05285, VY86_RS13745, VY86_RS14775, VY86_RS07135, VY86_RS10190, VY86_RS03655, VY86_RS05630, VY86_RS03650